# Jazf1
Organism: Mus musculus (translated from human by orthology)
Evidence: text mining, prediction, high-throughput screens or automatic expansion of pathway diagrams; not curated as such by hand
Identifier: Q80ZQ5
Protein name: Juxtaposed with another zinc finger protein 1

Text-mined or predicted regulation:
- Pitx2 (Pituitary homeobox 2) induces transcription of Jazf1 [ExTRI; PMID 24497837]
- Transcription factors without a cited paper, each regulates transcription of Jazf1: Ahr, Arnt, Atf3, Batf, Bmal1, Cbx2, Clock, Fosl2, Foxo1, Gata1, Hif1a, Hoxb13, Irf4, Jun, Mafb, Mafg, Meis1, Mycn, Myod1, Nfe2, Nme2, Pdx1, Pou4f2, Pou5f1, Prox1, Rbpj, Rela, Runx2, Six2, Smad1, Tal1, Tead4, Twist1, Znf143 [ReMap, DoRothEA confidence D]; Cebpa, Ctcf, Foxa1 [PAZAR, ReMap, DoRothEA confidence B]; Egr1 [HOCOMOCO, PAZAR, DoRothEA confidence C]; Esr1, Fos, Gata2, Gata3, Hnf4a, Sox2, Stat1, Tfap2c, Tp53 [PAZAR, DoRothEA confidence D]; Mitf [ARACNe-GTEx, PAZAR, ReMap, DoRothEA confidence B]; Nr3c1, Pgr, Tcf12 [ARACNe-GTEx, ReMap, DoRothEA confidence C]